# Multi-process regulation > phosphatidylinositol and inositol phosphate system > biosynthesis > phosphatidylinositol kinase activities > phosphatidylinositol 3,5-bisphosphate biosynthesis scaffold protein (VAC14)

Organism: Petunia axillaris
Source: MapMan bin assignment (PLAZA 5.0)

Genes assigned to this bin (2):
- Peaxi162Scf00337g00815
- Peaxi162Scf00376g00836

Identifier: 27.5.1.4.5
Parent bin: Multi-process regulation > phosphatidylinositol and inositol phosphate system > biosynthesis > phosphatidylinositol kinase activities
